Pathway: Non-homologous end-joining - Skermania pinensis
KEGG pathway spin03450
Organism: Skermania pinensis (Prokaryotes > Bacteria > Actinomycetota > Skermania)
Genes are placed on KEGG's reference pathway by orthology. The organism may not use every step.
Class: Genetic Information Processing > Replication and repair

Nonhomologous end joining (NHEJ) eliminates DNA double-strand breaks (DSBs) by direct ligation. NHEJ involves binding of the KU heterodimer to double-stranded DNA ends, recruitment of DNA-PKcs (MRX complex in yeast), processing of ends, and recruitment of the DNA ligase IV (LIG4)-XRCC4 complex, which brings about ligation. A recent study shows that bacteria accomplish NHEJ using just two proteins (Ku and DNA ligase), whereas eukaryotes require many factors. NHEJ repairs DSBs at all stages of the cell cycle, bringing about the ligation of two DNA DSBs without the need for sequence homology, and so is error-prone.

## Genes
* KV203_10255: Ku protein [K10979]
* KV203_14640: ATP-dependent DNA ligase [K01971; EC 6.5.1.1]
